Other types of O-glycan biosynthesis - Streptomyces olivoreticuli
KEGG pathway sov00514
Organism: Streptomyces olivoreticuli (Prokaryotes > Bacteria > Actinomycetota > Streptomyces)
Derived from the reference map by orthology, which does not show that the pathway is active here.
Class: Metabolism > Glycan biosynthesis and metabolism

O-linked glycosylation is the attachment of monosaccharides to the hydroxyl groups of amino acids, mostly serine and threonine, and is found in eukaryotes, archaea and bacteria. O-glycans exhibit diverse types of modifications where the innermost monosaccharide is N-acetylgalactosamine (map00512), mannose in mammals (map00515), and others (this map) including N-acetylglucosamine, fucose, glucose, galactose, mannose in yeast and arabinose in plants.

Reactions:
* Dolichyl phosphate D-mannose + [Protein]-L-serine <=> Dolichyl phosphate + G13027 (R07620, EC 2.4.1.109). Catalysed by dolichyl-phosphate-mannose-protein mannosyltransferase: QZH56_21625.
